Organism: Labedella endophytica. Proteins placed by automatic annotation (unreviewed entries).

Sub-pathway: IMP from hypoxanthine
Step 1 of 1: hypoxanthine phosphoribosyltransferase (EC 2.4.2.8). Genes: hpt (ELQ94_02960, A0A3S0VDF1)
  IMP + diphosphate = hypoxanthine + 5-phospho-alpha-D-ribose 1-diphosphate [RHEA:17973]
  GMP + diphosphate = guanine + 5-phospho-alpha-D-ribose 1-diphosphate [RHEA:25424]

Pathway: IMP biosynthesis via salvage pathway (purine metabolism) in Labedella endophytica.
